MapMan bin: Cell cycle organisation > DNA replication > preinitiation > MCM replicative DNA helicase complex > component MCM3
Species: Calamus simplicifolius
Database: MapMan bin assignment (PLAZA 5.0)
Identifier: 13.2.1.2.2
Parent bin: Cell cycle organisation > DNA replication > preinitiation > MCM replicative DNA helicase complex

Genes assigned to this bin (1):
- CALSI_Maker00030149
